# Mismatch repair - Dehalococcoides mccartyi BAV1
KEGG pathway deb03430
Organism: Dehalococcoides mccartyi BAV1 (Prokaryotes > Bacteria > Chloroflexota > Dehalococcoides)
Genes are placed on KEGG's reference pathway by orthology. The organism may not use every step.
Class: Genetic Information Processing > Replication and repair

DNA mismatch repair (MMR) is a highly conserved biological pathway that plays a key role in maintaining genomic stability. MMR corrects DNA mismatches generated during DNA replication, thereby preventing mutations from becoming permanent in dividing cells. MMR also suppresses homologous recombination and was recently shown to play a role in DNA damage signaling. Defects in MMR are associated with genome-wide instability, predisposition to certain types of cancer including HNPCC, resistance to certain chemotherapeutic agents, and abnormalities in meiosis and sterility in mammalian systems. The Escherichia coli MMR pathway has been extensively studied and is well characterized. In E. coli, the mismatch-activated MutS-MutL-ATP complex licenses MutH to incise the nearest unmethylated GATC sequence. UvrD and an exonuclease generate a gap. This gap is filled by pol III and DNA ligase. The GATC sites are then methylated by Dam. Several human MMR proteins have been identified based on their homology to E. coli MMR proteins. These include human homologs of MutS and MutL. Although E. coli MutS and MutL proteins are homodimers, human MutS and MutL homologs are heterodimers. The role of hemimethylated dGATC sites as a signal for strand discrimination is not conserved from E. coli to human. Human MMR is presumed to be nick-directed in vivo, and is thought to discriminate daughter and template strands using a strand-specific nick.

Genes:
- DehaBAV1_1029: DNA mismatch repair protein MutS [K03555]
- DehaBAV1_1006: DNA mismatch repair protein MutL [K03572]
- DehaBAV1_1007: UvrD/REP helicase [K03657; EC 5.6.2.4]
- DehaBAV1_0855: exonuclease RecJ [K07462; EC 3.1.-.-]
- DehaBAV1_0090: single-strand binding protein/Primosomal replication protein n [K03111]
- DehaBAV1_0928: single-strand binding protein [K03111]
- DehaBAV1_1265: DNA polymerase III catalytic subunit, DnaE type [K02337; EC 2.7.7.7]
- DehaBAV1_0188: DNA polymerase III beta subunit family protein [K02338; EC 2.7.7.7]
- DehaBAV1_1036: DNA polymerase III, beta subunit [K02338; EC 2.7.7.7]
- DehaBAV1_0559: DNA polymerase III, subunits gamma and tau [K02343; EC 2.7.7.7]
- DehaBAV1_0044: DNA polymerase III, delta subunit [K02340; EC 2.7.7.7]
- DehaBAV1_0511: DNA polymerase III, delta prime subunit [K02341; EC 2.7.7.7]
- DehaBAV1_0571: DNA ligase, NAD-dependent [K01972; EC 6.5.1.2]
